Migut.F01850 targets (part 4 of 5)
Mimulus guttatus, PlantRegMap

Method: promoter scan with the factor's binding motif, no further support

Genes with the motif in their promoter, continued:
Migut.M01988 Migut.D01901 Migut.H02539 Migut.O00062 Migut.G00145 Migut.N00544 Migut.E00189 Migut.K01030 Migut.D01098 Migut.A00654 Migut.H00836 Migut.D00100 Migut.N02626 Migut.M01244 Migut.D02451 Migut.O00412 Migut.K00121 Migut.J00976 Migut.N01295 Migut.F01959 Migut.A00659 Migut.H01973 Migut.E00505 Migut.H01264 Migut.N02531
Migut.F01892 Migut.N00142 Migut.A00023 Migut.D00990 Migut.L00499 Migut.L00295 Migut.C00520 Migut.M02011 Migut.E01528 Migut.A00414 Migut.D00691 Migut.J00104 Migut.H01464 Migut.G00700 Migut.F00092 Migut.O00640 Migut.E00016 Migut.I00734 Migut.B00520 Migut.G01202 Migut.B00215 Migut.E01815 Migut.G00469 Migut.H01818 Migut.F00986
Migut.M01095 Migut.L01578 Migut.A00786 Migut.L01261 Migut.J00660 Migut.N01522 Migut.N03363 Migut.H02466 Migut.D00109 Migut.L00036 Migut.K00798 Migut.L00763 Migut.D00900 Migut.A00505 Migut.H00374 Migut.F01814 Migut.J01096 Migut.G00605 Migut.H00002 Migut.K00905 Migut.I00777 Migut.N00708 Migut.D02062 Migut.E01780 Migut.E00166
Migut.B01468 Migut.B01123 Migut.D02378 Migut.C00359 Migut.I00479 Migut.M00908 Migut.L01153 Migut.L00786 Migut.C00368 Migut.G00713 Migut.D01595 Migut.H00957 Migut.H00107 Migut.M00853 Migut.E00305 Migut.L00648 Migut.B00214 Migut.F00646 Migut.H00579 Migut.F01169 Migut.N03219 Migut.N01397 Migut.J00343 Migut.F02103 Migut.B00753
Migut.D01120 Migut.L00157 Migut.B01786 Migut.H01633 Migut.G01139 Migut.N02894 Migut.C00726 Migut.K00510 Migut.H01483 Migut.J01626 Migut.H02552 Migut.E01401 Migut.M01373 Migut.J00837 Migut.L00871 Migut.L01840 Migut.C00600 Migut.H01428 Migut.D02472 Migut.O00597 Migut.G00876 Migut.C00287 Migut.N02213 Migut.M00821 Migut.A00220
Migut.C00705 Migut.N02474 Migut.M00591 Migut.N02047 Migut.F00812 Migut.L00369 Migut.D01972 Migut.F01100 Migut.A00979 Migut.F01839 Migut.J01180 Migut.I00145 Migut.F00128 Migut.E01787 Migut.I00972 Migut.D01134 Migut.B01241 Migut.N00333 Migut.L01071 Migut.O00766 Migut.J00567 Migut.I00052 Migut.H00109 Migut.F00844 Migut.H01765
Migut.H02274 Migut.N02354 Migut.N01796 Migut.D01997 Migut.M00350 Migut.D00592 Migut.M01132 Migut.I00698 Migut.F01206 Migut.E00057 Migut.B01244 Migut.M01767 Migut.J01681 Migut.M02016 Migut.L00211 Migut.H00949 Migut.F00640 Migut.G00786 Migut.H00187 Migut.N00742 Migut.M01467 Migut.K00735 Migut.D00775 Migut.D01623 Migut.N01545
Migut.K01064 Migut.M00479 Migut.L00798 Migut.C00920 Migut.B00334 Migut.D02411 Migut.D01775 Migut.L00059 Migut.D01808 Migut.G00321 Migut.E00917 Migut.N01392 Migut.H01590 Migut.F00739 Migut.A00094 Migut.L01085 Migut.I00977 Migut.H00846 Migut.L01607 Migut.H00861 Migut.A00634 Migut.E00334 Migut.J01260 Migut.L01452 Migut.N00358
Migut.H01066 Migut.N02330 Migut.D02049 Migut.C00059 Migut.M01990 Migut.G00901 Migut.L00252 Migut.D01845 Migut.N02602 Migut.M01140 Migut.N01927 Migut.D01946 Migut.B00260 Migut.H02446 Migut.K01391 Migut.G00850 Migut.J00020 Migut.B01919 Migut.L00535 Migut.M00556 Migut.B01671 Migut.L00002 Migut.E00034 Migut.D00278 Migut.E01402
Migut.F00793 Migut.F01884 Migut.J01714 Migut.O00477 Migut.H01677 Migut.C00612 Migut.O00971 Migut.E01240 Migut.N00891 Migut.M01933 Migut.E00454 Migut.J01654 Migut.C00749 Migut.D01896 Migut.B01591 Migut.E00002 Migut.L00864 Migut.L00306 Migut.C01108 Migut.D02364 Migut.J00743 Migut.D00560 Migut.H00424 Migut.E01274 Migut.N02234
Migut.D02075 Migut.D00671 Migut.F00156 Migut.N02609 Migut.E00301 Migut.H00513 Migut.G00553 Migut.N02368 Migut.J00840 Migut.C01015 Migut.O00698 Migut.E01465 Migut.E01090 Migut.M01846 Migut.H01292 Migut.F01853 Migut.J01276 Migut.C01330 Migut.N00924 Migut.M00253 Migut.L01412 Migut.F01963 Migut.G00970 Migut.H02012 Migut.H01857
Migut.C01137 Migut.D00222 Migut.B01587 Migut.B00641 Migut.J00154 Migut.J01082 Migut.I00056 Migut.N02788 Migut.E00363 Migut.L00955 Migut.L00399 Migut.N00649 Migut.M01271 Migut.N01762 Migut.G01038 Migut.M00761 Migut.L00437 Migut.A01054 Migut.K00160 Migut.B01789 Migut.B00770 Migut.D01532 Migut.J00512 Migut.N01808 Migut.H00400
Migut.M01516 Migut.N02734 Migut.L01853 Migut.F01584 Migut.H01324 Migut.I00909 Migut.A00057 Migut.M00661 Migut.E01302 Migut.G00021 Migut.I00198 Migut.G00735 Migut.D01665 Migut.L01769 Migut.N00817 Migut.F00481 Migut.A00557 Migut.M01954 Migut.I00913 Migut.J01858 Migut.M01018 Migut.H02056 Migut.J00706 Migut.F00932 Migut.F00770
Migut.C01209 Migut.H00097 Migut.E00124 Migut.D01604 Migut.L00033 Migut.B00566 Migut.C00602 Migut.C00750 Migut.H01650 Migut.E01060 Migut.G00203 Migut.G00293 Migut.M00805 Migut.H01356 Migut.E00308 Migut.D01686 Migut.H01778 Migut.I00991 Migut.K01128 Migut.C01294 Migut.N02116 Migut.L01206 Migut.N00855 Migut.B00971 Migut.D01024
Migut.A00301 Migut.N00009 Migut.H02426 Migut.B01706 Migut.N00616 Migut.N00391 Migut.J01327 Migut.H02335 Migut.J01193 Migut.N03147 Migut.N01162 Migut.O00224 Migut.N00011 Migut.J00012 Migut.A00632 Migut.D01320 Migut.L01585 Migut.J00711 Migut.J00386 Migut.I00167 Migut.M01326 Migut.M01309 Migut.O00386 Migut.K00326 Migut.E00491
Migut.L01410 Migut.H02220 Migut.B01422 Migut.A01144 Migut.N02738 Migut.N01076 Migut.M01198 Migut.F00470 Migut.H01773 Migut.K00944 Migut.H00893 Migut.G00172 Migut.J00847 Migut.L01871 Migut.D01863 Migut.H01157 Migut.D02462 Migut.A00470 Migut.H00762 Migut.F00858 Migut.O00959 Migut.A01182 Migut.J01759 Migut.J01150 Migut.M01932
Migut.H00919 Migut.G00199 Migut.N00220 Migut.M01860 Migut.N00049 Migut.C00923 Migut.J01859 Migut.J01192 Migut.D01931 Migut.L00463 Migut.D02415 Migut.D00392 Migut.B00116 Migut.K01159 Migut.K00853 Migut.J01799 Migut.C00997 Migut.D01727 Migut.N00069 Migut.G00006 Migut.N03144 Migut.E00568 Migut.O00136 Migut.E00822 Migut.B01722
Migut.I00055 Migut.J00206 Migut.O00383 Migut.N01359 Migut.A01170 Migut.H01946 Migut.B00120 Migut.M00880 Migut.E00027 Migut.A01088 Migut.E01307 Migut.N01887 Migut.M00104 Migut.A00642 Migut.B00210 Migut.M00993 Migut.A00683 Migut.N02034 Migut.G00618 Migut.I00447 Migut.E01054 Migut.N02728 Migut.N00688 Migut.C00846 Migut.K00001
Migut.B01080 Migut.A01071 Migut.M01899 Migut.F01135 Migut.H01625 Migut.G01179 Migut.A00650 Migut.A00393 Migut.F01638 Migut.B01251 Migut.E01296 Migut.D01862 Migut.G00279 Migut.H02240 Migut.C00611 Migut.M01130 Migut.J00369 Migut.O00423 Migut.N00381 Migut.O00371 Migut.F01770 Migut.G00588 Migut.N00485 Migut.L01341 Migut.D02391
Migut.N00994 Migut.A00250 Migut.H02513 Migut.H02538 Migut.L01409 Migut.F01845 Migut.L01009 Migut.K01000 Migut.H00820 Migut.H00087 Migut.D01947 Migut.N01852 Migut.L01063 Migut.M00048 Migut.M00251 Migut.J00342 Migut.D01033 Migut.F00144 Migut.B00986 Migut.K00749 Migut.B01288 Migut.D00677 Migut.E01357 Migut.E00539 Migut.M01316
Migut.K00092 Migut.O00846 Migut.M00997 Migut.D02547 Migut.I00031 Migut.F00390 Migut.K01364 Migut.H02517 Migut.N03154 Migut.E00718 Migut.F00510 Migut.B01594 Migut.O00687 Migut.J01857 Migut.H01591 Migut.O00565 Migut.K00494 Migut.J00792 Migut.C00549 Migut.A00370 Migut.G00902 Migut.B00865 Migut.O00767 Migut.N01417 Migut.D02514
Migut.I00515 Migut.A00031 Migut.A00332 Migut.M00002 Migut.L00415 Migut.E00025 Migut.A00844 Migut.D01765 Migut.O00384 Migut.J01319 Migut.H01525 Migut.D00759 Migut.N02666 Migut.D02388 Migut.A00619 Migut.E00436 Migut.H02431 Migut.H00459 Migut.J01853 Migut.H02386 Migut.F01706 Migut.J00021 Migut.H01735 Migut.I00261 Migut.N00949
Migut.H01913 Migut.N01196 Migut.E01731 Migut.D02550 Migut.K00679 Migut.E01104 Migut.F00417 Migut.N02958 Migut.J00759 Migut.J00479 Migut.J00084 Migut.N00641 Migut.M00043 Migut.I00364 Migut.H02425 Migut.K01250 Migut.G00306 Migut.O00118 Migut.M01613 Migut.H02015 Migut.F01621 Migut.K00639 Migut.J01811 Migut.M00262 Migut.D02555
Migut.D02144 Migut.C00760 Migut.C00339 Migut.H01674 Migut.A00626 Migut.M00035 Migut.M01817 Migut.B01143 Migut.C01354 Migut.H00711 Migut.A00724 Migut.D02232 Migut.H00602 Migut.G00737 Migut.F01370 Migut.I00154 Migut.L01143 Migut.N01836 Migut.M00994 Migut.M00058 Migut.O00253 Migut.D00549 Migut.I00926 Migut.H01646 Migut.M00569
Migut.A01048 Migut.F00293 Migut.N01832 Migut.J01500 Migut.N00248 Migut.I00171 Migut.N02062 Migut.B01739 Migut.C00762 Migut.L00069 Migut.J00491 Migut.L00111 Migut.A00394 Migut.F00329 Migut.L00469 Migut.H00439 Migut.J00514 Migut.G00096 Migut.J01054 Migut.C01044 Migut.H00356 Migut.I00893 Migut.O00841 Migut.N01401 Migut.C01313
Migut.B01578 Migut.N00453 Migut.E01811 Migut.N01071 Migut.D00915 Migut.L00673 Migut.M00502 Migut.E00767 Migut.H02095 Migut.N03368 Migut.F01594 Migut.C00394 Migut.H02064 Migut.M00396 Migut.J01488 Migut.M00472 Migut.F01914 Migut.M00550 Migut.K00384 Migut.M01110 Migut.D01034 Migut.K00183 Migut.G01205 Migut.D00623 Migut.H02558
Migut.L01693 Migut.F00693 Migut.F01821 Migut.G01162 Migut.G00593 Migut.H00616 Migut.L01227 Migut.O00308 Migut.N00925 Migut.J01733 Migut.C00045 Migut.I00116 Migut.F00206 Migut.L01911 Migut.C00978 Migut.D00126 Migut.B01332 Migut.D00985 Migut.D02493 Migut.J00511 Migut.B00652 Migut.H00943 Migut.L01710 Migut.A00549 Migut.M01070
Migut.F00527 Migut.B00194 Migut.M00983 Migut.N01042 Migut.C00768 Migut.A00428 Migut.H00485 Migut.G00064 Migut.D02010 Migut.C00897 Migut.M01639 Migut.I00814 Migut.F01896 Migut.E00198 Migut.E01728 Migut.F01316 Migut.A00036 Migut.N02371 Migut.L00355 Migut.J01149 Migut.A00910 Migut.O00443 Migut.H00155 Migut.B00991 Migut.L00374
Migut.N01772 Migut.H01042 Migut.O00771 Migut.L00767 Migut.N02680 Migut.L00516 Migut.H00017 Migut.L00762 Migut.H00531 Migut.D01121 Migut.G01004 Migut.I00570 Migut.H01309 Migut.G00819 Migut.N01476 Migut.K00278 Migut.F00942 Migut.O00833 Migut.J01048 Migut.L00891 Migut.F01060 Migut.H01409 Migut.N01258 Migut.I00764 Migut.O00001
Migut.L01304 Migut.G00458 Migut.K01454 Migut.B01140 Migut.C00541 Migut.H00643 Migut.M01849 Migut.J01351 Migut.N03180 Migut.E00666 Migut.M01081 Migut.M01799 Migut.O00095 Migut.G00883 Migut.I00473 Migut.D01012 Migut.B00308 Migut.F01172 Migut.E01083 Migut.H01259 Migut.G00852 Migut.J00944 Migut.H02404 Migut.G00223 Migut.C00373
Migut.D02044 Migut.I00850 Migut.L00030 Migut.D00172 Migut.H00816 Migut.H00926 Migut.D02376 Migut.C01288 Migut.C00398 Migut.H00632 Migut.N03139 Migut.D00285 Migut.H01295 Migut.F00272 Migut.F01205 Migut.J01139 Migut.H01740 Migut.I00300 Migut.L00969 Migut.L00004 Migut.G01291 Migut.F01437 Migut.G00966 Migut.N01500 Migut.L01321
Migut.E01371 Migut.N02404 Migut.A00554 Migut.F01377 Migut.B01720 Migut.L00439 Migut.N00588 Migut.L00411 Migut.K01148 Migut.O00428 Migut.M00866 Migut.D02028 Migut.H01891 Migut.G01049 Migut.D01730 Migut.A00271 Migut.B01893 Migut.C01183 Migut.N01073 Migut.E00079 Migut.N01043 Migut.H01455 Migut.B00743 Migut.F02059 Migut.N01853
Migut.L01141 Migut.H00141 Migut.L01000 Migut.O00449 Migut.O00960 Migut.B00548 Migut.H00347 Migut.J00293 Migut.L00165 Migut.H02124 Migut.E00774 Migut.B00118 Migut.H01246 Migut.M01250 Migut.K00430 Migut.K00565 Migut.B00903 Migut.E00675 Migut.A00803 Migut.D01958 Migut.J00449 Migut.J01168 Migut.H01589 Migut.B00138 Migut.H02326
Migut.C00596 Migut.K00849 Migut.L01068 Migut.E01316 Migut.J01267 Migut.J00974 Migut.D02529 Migut.D01633 Migut.L01389 Migut.M01771 Migut.D01748 Migut.J00651 Migut.F01141 Migut.G01317 Migut.K00328 Migut.H00842 Migut.E00366 Migut.H01509 Migut.N01931 Migut.G00771 Migut.K01102 Migut.D01691 Migut.G00751 Migut.D00962 Migut.B01797
Migut.D01906 Migut.F00925 Migut.C00296 Migut.B00469 Migut.L00829 Migut.H00798 Migut.I00186 Migut.F00302 Migut.O00579 Migut.L01481 Migut.L01112 Migut.L01168 Migut.B01668 Migut.B01058 Migut.L01345 Migut.N01100 Migut.N01396 Migut.H00556 Migut.E01095 Migut.C00116 Migut.H01864 Migut.F00647 Migut.N01857 Migut.B01059 Migut.D00812
Migut.L01184 Migut.I00013 Migut.O00148 Migut.F01054 Migut.L00570 Migut.E01275 Migut.I00050 Migut.F00979 Migut.M00059 Migut.A01018 Migut.O00927 Migut.M01677 Migut.N01335 Migut.N03120 Migut.D00883 Migut.I01040 Migut.M00643 Migut.O00120 Migut.N01696 Migut.H01965 Migut.K00985 Migut.L00057 Migut.N00506 Migut.A00689 Migut.J01761
Migut.C00543 Migut.L01158 Migut.E01006 Migut.J01772 Migut.K00678 Migut.G00727 Migut.H00548 Migut.L01936 Migut.B00800 Migut.C00244 Migut.E01525 Migut.E01173 Migut.L01055 Migut.A00117 Migut.N00690 Migut.I01146 Migut.N00731 Migut.K01300 Migut.A00923 Migut.A01039 Migut.N00634 Migut.K01001 Migut.G00493 Migut.C00974 Migut.N00857
Migut.F00974 Migut.A01148 Migut.F01227 Migut.D00209 Migut.H00883 Migut.N01228 Migut.N02681 Migut.M00033 Migut.M01903 Migut.D00609 Migut.D01725 Migut.K00581 Migut.G00240 Migut.G01322 Migut.B00735 Migut.J01519 Migut.C00509 Migut.K00677 Migut.B00999 Migut.G00818 Migut.L01022 Migut.C00526 Migut.N03035 Migut.M01838 Migut.N01469
Migut.C00931 Migut.D01174 Migut.O00186 Migut.F01035 Migut.N02450 Migut.O00536 Migut.N02820 Migut.F01367 Migut.A00060 Migut.D00940 Migut.F01808 Migut.M01479 Migut.J01838 Migut.F01279 Migut.B01848 Migut.J00555 Migut.B01617 Migut.L01952 Migut.E01349 Migut.A00297 Migut.D00815 Migut.E00202 Migut.M01201 Migut.L01400 Migut.N03216
Migut.N01855 Migut.N03342 Migut.N01424 Migut.J01201 Migut.E00289 Migut.N01427 Migut.K00586 Migut.K00365 Migut.L00549 Migut.L01909 Migut.M00070 Migut.F01719 Migut.E00423 Migut.M00208 Migut.K00851 Migut.A01173 Migut.I01025 Migut.G00032 Migut.N00245 Migut.D02457 Migut.I00431 Migut.N00554 Migut.D00853 Migut.F02001 Migut.K01271
Migut.J01558 Migut.B00356 Migut.J01518 Migut.B00798 Migut.A01101 Migut.K01200 Migut.N02121 Migut.E00588 Migut.K01086 Migut.G00694 Migut.H01962 Migut.K01267 Migut.J00713 Migut.I00727 Migut.C00697 Migut.N01688 Migut.H02354 Migut.H00777 Migut.H01850 Migut.K00128 Migut.D02346 Migut.D01989 Migut.A00289 Migut.J00184 Migut.H02231
Migut.J01162 Migut.N01154 Migut.B01653 Migut.F00933 Migut.M00486 Migut.O00455 Migut.N02572 Migut.N01410 Migut.J01093 Migut.J01075 Migut.I00704 Migut.N03370 Migut.B01476 Migut.N00932 Migut.B00993 Migut.H01510 Migut.N00526 Migut.E00473 Migut.L01870 Migut.I00826 Migut.A01112 Migut.L01235 Migut.H01265 Migut.E00880 Migut.H00640
Migut.H01689 Migut.E00468 Migut.C00319 Migut.G00863 Migut.E01222 Migut.N01643 Migut.F00095 Migut.L00910 Migut.H01707 Migut.C01060 Migut.D01154 Migut.F01387 Migut.F00348 Migut.L00360 Migut.C00669 Migut.L02034 Migut.C00638 Migut.D01500 Migut.N01911 Migut.K00118 Migut.E00338 Migut.C00089 Migut.F01635 Migut.K00720 Migut.L00789
Migut.B01697 Migut.E00582 Migut.D00104 Migut.F00742 Migut.K00156 Migut.J01812 Migut.H02153 Migut.A00165 Migut.E00570 Migut.F02116 Migut.N01906 Migut.D01719 Migut.M01052 Migut.M01338 Migut.B01652 Migut.L00263 Migut.N00905 Migut.J00208 Migut.I00090 Migut.J00586 Migut.N02179 Migut.C00496 Migut.E00388 Migut.K01155 Migut.H00303
Migut.E00574 Migut.K00224 Migut.J00287 Migut.M00746 Migut.D01135 Migut.N02155 Migut.H02331 Migut.E00660 Migut.M01234 Migut.D01717 Migut.C01375 Migut.O00128 Migut.E01450 Migut.J00019 Migut.N02123 Migut.K00464 Migut.K00070 Migut.A00944 Migut.H01851 Migut.J00336 Migut.L01390 Migut.H00228 Migut.N01413 Migut.C00592 Migut.M00685
Migut.K00496 Migut.N02912 Migut.J01175 Migut.D00842 Migut.H00552 Migut.H00730 Migut.O00076 Migut.J01562 Migut.M00621 Migut.B01292 Migut.C01186 Migut.F01376 Migut.H00329 Migut.H02315 Migut.H00154 Migut.L00436 Migut.L02044 Migut.E00871 Migut.A00495 Migut.M00271 Migut.H01583 Migut.F02035 Migut.J00010 Migut.C00716 Migut.N02806
Migut.A01114 Migut.M01447 Migut.K01059 Migut.L00915 Migut.L00310 Migut.I00025 Migut.H00862 Migut.B01101 Migut.N01804 Migut.H01884 Migut.B01415 Migut.M00496 Migut.J00657 Migut.G01223 Migut.B00483 Migut.J00736 Migut.N00334 Migut.C01187 Migut.N01436 Migut.G01189 Migut.O00738 Migut.A01158 Migut.D01188 Migut.J00454 Migut.H00629
Migut.C01117 Migut.J01136 Migut.H00146 Migut.J01053 Migut.K00133 Migut.G00544 Migut.L01159 Migut.I01093 Migut.N01070 Migut.F00180 Migut.B00473 Migut.M01053 Migut.D01625 Migut.E01738 Migut.E01453 Migut.B00825 Migut.E01411 Migut.C01042 Migut.H02137 Migut.O00788 Migut.D00515 Migut.D02085 Migut.A00830 Migut.L00655 Migut.J00638
Migut.D00539 Migut.E00826 Migut.K00766 Migut.F00595 Migut.K00349 Migut.M00586 Migut.B00927 Migut.M00145 Migut.F01555 Migut.J01435 Migut.C01024 Migut.N02718 Migut.O00017 Migut.F00238 Migut.H00699 Migut.N02296 Migut.H00133 Migut.O00922 Migut.L00003 Migut.N03000 Migut.D00617 Migut.N02288 Migut.J00768 Migut.B01225 Migut.F01150
Migut.G00443 Migut.N00996 Migut.H01277 Migut.D00822 Migut.A01122 Migut.H00031 Migut.L00503 Migut.I00572 Migut.H00910 Migut.F01539 Migut.I00766 Migut.N03291 Migut.F00397 Migut.E01436 Migut.C01239 Migut.F01084 Migut.O00845 Migut.M01738 Migut.L00898 Migut.M00138 Migut.K00137 Migut.C00505 Migut.F00863 Migut.N01123 Migut.H01656
Migut.D00937 Migut.K00126 Migut.G00051 Migut.L00382 Migut.D00626 Migut.O00153 Migut.H01224 Migut.L00517 Migut.H00098 Migut.G00583 Migut.M01425 Migut.L01424 Migut.F01682 Migut.N00777 Migut.E01246 Migut.D01700 Migut.B01148 Migut.M01574 Migut.L01210 Migut.I00295 Migut.H00570 Migut.J00885 Migut.D00672 Migut.D01278 Migut.G00344
Migut.C00109 Migut.M00124 Migut.E00881 Migut.N02610 Migut.M00364 Migut.J00926 Migut.J00319 Migut.J00480 Migut.E00504 Migut.G00204 Migut.D00673 Migut.G01137 Migut.N02643 Migut.L01961 Migut.B00457 Migut.D01220 Migut.N02903 Migut.O00405 Migut.E01382 Migut.N00557 Migut.A01124 Migut.L00413 Migut.A00033 Migut.C00458 Migut.C00261
Migut.N02684 Migut.J00061 Migut.D01099 Migut.A00744 Migut.L01734 Migut.N01835 Migut.C00802 Migut.I00983 Migut.N02705 Migut.I00468 Migut.G00315 Migut.N02943 Migut.K00166 Migut.B00177 Migut.J01185 Migut.M01502 Migut.C00538 Migut.N00579 Migut.L00337 Migut.M00158 Migut.J01557 Migut.G00738 Migut.K00564 Migut.G00922 Migut.K01073
Migut.N01994 Migut.A00574 Migut.H00112 Migut.M00985 Migut.A00226 Migut.C00991 Migut.N01851 Migut.H00520 Migut.F00225 Migut.N00597 Migut.G00406 Migut.D02176 Migut.C01136 Migut.E00499 Migut.K00920 Migut.N02979 Migut.K00047 Migut.K00681 Migut.B01833 Migut.E01490 Migut.E01338 Migut.A00804 Migut.D00912 Migut.D01590 Migut.N00790
Migut.F00073 Migut.D01822 Migut.B00071 Migut.H00901 Migut.N02652 Migut.J00495 Migut.G01299 Migut.M01033 Migut.H02333 Migut.J01810 Migut.J00453 Migut.G00772 Migut.M01886 Migut.O00369 Migut.N03107 Migut.E00918 Migut.D00904 Migut.C00253 Migut.M01969 Migut.J01195 Migut.K00478 Migut.N00615 Migut.I00410 Migut.C00559 Migut.N02238
Migut.K00316 Migut.A00385 Migut.M00847 Migut.I00251 Migut.D02379 Migut.H00038 Migut.B01872 Migut.A00075 Migut.K01342 Migut.O00525 Migut.A00555 Migut.B00968 Migut.K01157 Migut.K00469 Migut.A00431 Migut.D01297 Migut.M01560 Migut.L00406 Migut.K01449 Migut.N00652 Migut.O00709 Migut.L01081 Migut.C00044 Migut.N00527 Migut.N00873
Migut.D02228 Migut.E00903 Migut.B01194 Migut.G00781 Migut.G00207 Migut.C00406 Migut.F01661 Migut.D00147 Migut.N02017 Migut.A00676 Migut.J01636 Migut.D00122 Migut.D01125 Migut.D02218 Migut.J01569 Migut.O00850 Migut.H02174 Migut.F00294 Migut.O00774 Migut.D00404 Migut.B01396 Migut.B01440 Migut.F01630 Migut.M01722 Migut.C00015
Migut.F00085 Migut.E00318 Migut.B00587 Migut.H01935 Migut.L00902 Migut.F01737 Migut.H01030 Migut.H00277 Migut.B01127 Migut.L01059 Migut.I00999 Migut.H00453 Migut.M01622 Migut.D01627 Migut.I00048 Migut.H01241 Migut.J00697 Migut.O00651 Migut.I00316 Migut.M01547 Migut.A00742 Migut.E00254 Migut.H01410 Migut.J00823 Migut.F01863
Migut.N02752 Migut.D00131 Migut.G00923 Migut.F01233 Migut.C01245 Migut.D00145 Migut.J01409 Migut.K00904 Migut.N00605 Migut.H02376 Migut.D02532 Migut.K01426 Migut.I00243 Migut.D01693 Migut.B01135 Migut.A00255 Migut.J01552 Migut.N01135 Migut.J00527 Migut.A00048 Migut.M01569 Migut.F01528 Migut.D02414 Migut.G00666 Migut.L00453
Migut.M00452 Migut.M00087 Migut.K00231 Migut.N02780 Migut.L02047 Migut.C00382 Migut.M00304 Migut.N03130 Migut.F01570 Migut.D01564 Migut.F01922 Migut.G01262 Migut.E00497 Migut.N00987 Migut.L00106 Migut.I01107 Migut.L01401 Migut.G00342 Migut.J01244 Migut.L00205 Migut.O00713 Migut.L00023 Migut.J01401 Migut.N02226 Migut.B00402
Migut.A00416 Migut.H01354 Migut.E00807 Migut.N00562 Migut.L00699 Migut.B01349 Migut.H02144 Migut.D00947 Migut.M00732 Migut.L01010 Migut.N02033 Migut.J01067 Migut.C00676 Migut.L00577 Migut.N01563 Migut.N00723 Migut.N00288 Migut.L01809 Migut.D02249 Migut.I00942 Migut.K00086 Migut.L00704 Migut.H02312 Migut.D00648 Migut.D00783
Migut.N03254 Migut.O00463 Migut.O00544 Migut.B00066 Migut.H02228 Migut.N03150 Migut.D01952 Migut.N00832 Migut.J00740 Migut.E00900 Migut.B00002 Migut.A00186 Migut.N01870 Migut.M00582 Migut.F00377 Migut.B01115 Migut.M00625 Migut.H01472 Migut.F01526 Migut.I00276 Migut.M02029 Migut.C01184 Migut.M01002 Migut.I00652 Migut.H00867
Migut.L00620 Migut.E00012 Migut.E00689 Migut.H02003 Migut.G00656 Migut.G00785 Migut.C00288 Migut.J00211 Migut.D02417 Migut.N01399 Migut.H01318 Migut.N01433 Migut.I00609 Migut.I01017 Migut.M00369 Migut.B00551 Migut.C01264 Migut.K00883 Migut.N00250 Migut.E01474 Migut.M01774 Migut.F01807 Migut.K00254 Migut.O00910 Migut.L01288
Migut.G00255 Migut.N03214 Migut.I00298 Migut.B00223 Migut.B01598 Migut.K00272 Migut.D02030 Migut.A00437 Migut.B00895 Migut.E00986 Migut.E00546 Migut.A00391 Migut.M00456 Migut.N02144 Migut.G00707 Migut.L01716 Migut.B00756 Migut.G01298 Migut.A01145 Migut.A00667 Migut.M01410 Migut.N01815 Migut.J01740 Migut.E01425 Migut.H01638
Migut.M01825 Migut.L01944 Migut.L01292 Migut.L01195 Migut.J00953 Migut.N01423 Migut.C00650 Migut.N03221 Migut.E00531 Migut.C00865 Migut.F01688 Migut.C01176 Migut.F01115 Migut.I00720 Migut.M01395 Migut.H00421 Migut.D00319 Migut.J00223 Migut.J00677 Migut.H01745 Migut.O00736 Migut.L00407 Migut.J00443 Migut.H01085 Migut.H02509
Migut.H01796 Migut.A00015 Migut.D01783 Migut.F00380 Migut.F02139 Migut.B01661 Migut.G00188 Migut.M00827 Migut.F01321 Migut.N02278 Migut.C00245 Migut.I01080 Migut.H01526 Migut.A00267 Migut.J00327 Migut.F00561 Migut.K00822 Migut.N01903 Migut.K00557 Migut.M01534 Migut.C01237 Migut.N00483 Migut.G00813 Migut.D00807 Migut.C00121
Migut.D00578 Migut.A00641 Migut.F00956 Migut.H00089 Migut.M01122 Migut.D00926 Migut.L00181 Migut.E01461 Migut.K00422 Migut.N01398 Migut.N03059 Migut.K00531 Migut.B01034 Migut.N00230 Migut.A00914 Migut.L01465 Migut.N02883 Migut.B00279 Migut.K00742 Migut.E01725 Migut.L01890 Migut.A00956 Migut.M01204 Migut.D00749 Migut.M00233
Migut.N00489 Migut.J00167 Migut.D01276 Migut.C00232 Migut.E00829 Migut.N03313 Migut.J00936 Migut.E00601 Migut.C01356 Migut.N01416 Migut.J01871 Migut.F01574 Migut.N00440 Migut.I01052 Migut.A00149 Migut.N01701 Migut.L00755 Migut.N01544 Migut.G01177 Migut.I00695 Migut.N01002 Migut.M00560 Migut.H00654 Migut.A00529 Migut.H00289
Migut.M01902 Migut.M01262 Migut.E00543 Migut.J00199 Migut.H00382 Migut.A01042 Migut.E00326 Migut.N02374 Migut.L00313 Migut.K00568 Migut.D00596 Migut.F00025 Migut.H00238 Migut.D00029 Migut.M00658 Migut.F01775 Migut.N01485 Migut.I00266 Migut.E01051 Migut.J01314 Migut.E00009 Migut.L00661 Migut.H01741 Migut.H00930 Migut.I00819
Migut.F00016 Migut.G00501 Migut.N01119 Migut.N00872 Migut.K01414 Migut.F00691 Migut.H00316 Migut.H01327 Migut.M00488 Migut.N01255 Migut.H02436 Migut.H00524 Migut.F00418 Migut.L01598 Migut.H00673 Migut.M01684 Migut.B01060 Migut.O00447 Migut.O00441 Migut.A00178 Migut.L01091 Migut.G01050 Migut.H00516 Migut.I00332 Migut.E00775
Migut.B01624 Migut.F00983 Migut.D02518 Migut.E01058 Migut.N01541 Migut.G00013 Migut.J01606 Migut.C00511 Migut.M00541 Migut.F00594 Migut.B01549 Migut.L01592 Migut.H02261 Migut.H00396 Migut.F00145 Migut.D01682 Migut.G01060 Migut.N01900 Migut.B01395 Migut.A00967 Migut.H01877 Migut.C00836 Migut.I00066 Migut.L01704 Migut.K01515
Migut.D02029 Migut.N01128 Migut.G00129 Migut.E01458 Migut.G00479 Migut.F01401 Migut.M01778 Migut.M01254 Migut.H00811 Migut.L01174 Migut.F01081 Migut.J00831 Migut.F00166 Migut.F01295 Migut.M01220 Migut.G00476 Migut.M00194 Migut.O00875 Migut.F01704 Migut.H00475 Migut.D01548 Migut.B01325 Migut.B00310 Migut.L00152 Migut.F01589
Migut.N01663 Migut.J00996 Migut.G00426 Migut.F01148 Migut.M01269 Migut.L01623 Migut.G00333 Migut.H00997 Migut.M01171 Migut.O00556 Migut.J01077 Migut.H00925 Migut.N00161 Migut.C00828 Migut.L01575 Migut.L01144 Migut.O00802 Migut.O00688 Migut.A00845 Migut.F00977 Migut.B00013 Migut.B01289 Migut.H01125 Migut.J00703 Migut.N01455
Migut.E00267 Migut.N01013 Migut.I00019 Migut.A00919 Migut.M01675 Migut.D01603 Migut.N01057 Migut.N00532 Migut.I00555 Migut.C00486 Migut.F00616 Migut.N01474 Migut.G00899 Migut.D02292 Migut.L01528 Migut.F00236 Migut.K01286 Migut.D00282 Migut.E00784 Migut.L00943 Migut.M00327 Migut.N00767 Migut.H01540 Migut.I01104 Migut.N03272
Migut.B01865 Migut.F00767 Migut.L01079 Migut.B00235 Migut.D00439 Migut.N00426 Migut.H01900 Migut.M01919 Migut.K01446 Migut.A00011 Migut.K00833 Migut.F01181 Migut.D00361 Migut.H00494 Migut.N01379 Migut.H01954 Migut.D01006 Migut.L01294 Migut.N02667 Migut.G01106 Migut.E01392 Migut.J01780 Migut.H00003 Migut.N02554 Migut.N01683
Migut.E01339 Migut.E01011 Migut.I01012 Migut.N03039 Migut.B00537 Migut.F01073 Migut.E00674 Migut.D02432 Migut.F00903 Migut.M02009 Migut.M01999 Migut.E00037 Migut.L00386 Migut.K00948 Migut.F00791 Migut.N02856 Migut.J01880 Migut.N00923 Migut.H01061 Migut.F00149 Migut.D00776 Migut.M00877 Migut.J01540 Migut.H00313 Migut.N00709
Migut.L00938 Migut.H01641 Migut.D01041 Migut.L00919 Migut.H00183 Migut.I00661 Migut.G00135 Migut.D01194 Migut.D00531 Migut.N01270 Migut.D01983 Migut.I00659 Migut.E00162 Migut.H01104 Migut.H00600 Migut.C00218 Migut.H02381 Migut.A00383 Migut.G01059 Migut.N01660 Migut.B01031 Migut.F01935 Migut.E01128 Migut.L01707 Migut.H02428
Migut.E00503 Migut.D01650 Migut.C00225 Migut.E00490 Migut.F01220 Migut.H00558 Migut.B00049 Migut.F01283 Migut.J00550 Migut.D00794 Migut.I00376 Migut.L01317 Migut.H01484 Migut.D01550 Migut.F02077 Migut.G00592 Migut.F00359 Migut.G01148 Migut.G00475 Migut.N00020 Migut.K01116 Migut.M01443 Migut.I01114 Migut.B01145 Migut.B01336
Migut.H00204 Migut.B01915 Migut.K00831 Migut.H00311 Migut.K00265 Migut.N01037 Migut.O00697 Migut.N03071 Migut.M00759 Migut.D00729 Migut.H00833 Migut.D02129 Migut.A00763 Migut.I00021 Migut.D01289 Migut.E01344 Migut.J01528 Migut.N02113 Migut.O00742 Migut.I00220 Migut.B00147 Migut.J01729 Migut.N01479 Migut.F01038 Migut.B00840
Migut.H02346 Migut.D00970 Migut.I00465 Migut.O00135 Migut.N02393 Migut.E00769 Migut.E01564 Migut.L01361 Migut.C00183 Migut.B01871 Migut.M01157 Migut.L01781 Migut.J01599 Migut.M02012 Migut.M00238 Migut.E00294 Migut.B01030 Migut.N00346 Migut.H01184 Migut.M00163 Migut.L01351 Migut.F01780 Migut.A00738 Migut.D00370 Migut.N02469
